A KEGG organism pathway
Organism: Tribolium castaneum (red flour beetle) (Eukaryotes > Animals > Insects > Coleoptera)
The steps and any description are KEGG's general ones. This genome's genes are matched to them by orthology.

Reaction sequence 1 (genes listed for only part of it):
Step 1: Ammonia => Carbamoyl phosphate. Reaction R00149. No gene is listed for this step.
Step 2: Carbamoyl phosphate + L-Ornithine => L-Citrulline. Reaction R01398. No gene is listed for this step.
Step 3: L-Citrulline + L-Aspartate => N-(L-Arginino)succinate. ATP + L-Citrulline + L-Aspartate <=> AMP + Diphosphate + N-(L-Arginino)succinate (R01954, EC 6.3.4.5). Catalysed by argininosuccinate synthase: Ass (655659).
Step 4: N-(L-Arginino)succinate => L-Arginine + Fumarate. N-(L-Arginino)succinate <=> Fumarate + L-Arginine (R01086, EC 4.3.2.1). Catalysed by argininosuccinate lyase: Argl (656134).
Step 5: L-Arginine => L-Ornithine + Urea. L-Arginine + H2O <=> L-Ornithine + Urea (R00551, EC 3.5.3.1). Catalysed by arginase: arg (655366).

Further reactions:
  Ammonia => L-Glutamine. ATP + L-Glutamate + Ammonia <=> ADP + Orthophosphate + L-Glutamine (R00253, EC 6.3.1.2). Catalysed by glutamine synthetase: 660527, Gs2 (656087).
  N-Acetylornithine => L-Ornithine. N-Acetylornithine + H2O <=> Acetate + L-Ornithine (R00669, EC 3.5.1.14). Catalysed by aminoacylase: 657672, 657516, 657592.
  L-Glutamate <=> Ammonia. L-Glutamate + NAD+ + H2O <=> 2-Oxoglutarate + Ammonia + NADH + H+ (R00243, EC 1.4.1.3). Catalysed by glutamate dehydrogenase (NAD(P)+): 103315026, Gdh (657380), 657226.
  L-Glutamate <=> Ammonia. L-Glutamate + NADP+ + H2O <=> 2-Oxoglutarate + Ammonia + NADPH + H+ (R00248, EC 1.4.1.3). Catalysed by glutamate dehydrogenase (NAD(P)+): 103315026, Gdh, 657226.
  L-Arginine <=> L-Citrulline. 2 L-Arginine + 4 Oxygen + 3 NADPH + 3 H+ <=> 2 Nitric oxide + 2 L-Citrulline + 3 NADP+ + 4 H2O (R00557, EC 1.14.13.39). Catalysed by nitric-oxide synthase, brain: Nos (655549).
  L-Glutamine => Ammonia. L-Glutamine + H2O <=> L-Glutamate + Ammonia (R00256, EC 3.5.1.2). Catalysed by glutaminase: GLS (655577).
  2-Oxoglutarate => L-Glutamate. L-Alanine + 2-Oxoglutarate <=> Pyruvate + L-Glutamate (R00258, EC 2.6.1.2). Catalysed by alanine transaminase: 660331.
  2-Oxoglutarate => L-Glutamate. L-Aspartate + 2-Oxoglutarate <=> Oxaloacetate + L-Glutamate (R00355, EC 2.6.1.1). Catalysed by aspartate aminotransferase, cytoplasmic: Got1 (658043); aspartate aminotransferase, mitochondrial: Got2 (658177).

This pathway is Arginine biosynthesis - Tribolium castaneum (red flour beetle).
KEGG pathway tca00220
Class: Metabolism > Amino acid metabolism
